Organism: Saccharopolyspora dendranthemae. Proteins placed by automatic annotation (unreviewed entries).

Member: glucuronate isomerase (EC 5.3.1.12). Genes: FHU35_11396 (A0A561V846)
  D-glucuronate = D-fructuronate [RHEA:13049]

Pathway: pentose and glucuronate interconversion (carbohydrate metabolism) in Saccharopolyspora dendranthemae.
